L-leucine biosynthesis in Lachnospira eligens ATCC 27750

Class: Amino-acid biosynthesis. Proteins placed by automatic annotation (unreviewed entries).

Sub-pathway: L-leucine from 3-methyl-2-oxobutanoate
Step 1 of 4: 2-isopropylmalate synthase (EC 2.3.3.13). Genes: leuA (EUBELI_01226, C4Z0W1)
  3-methyl-2-oxobutanoate + acetyl-CoA + H2O = (2S)-2-isopropylmalate + CoA + H(+) [RHEA:21524]
Step 2 of 4: 3-isopropylmalate dehydratase (EC 4.2.1.33). Genes: leuC (EUBELI_01366, C4Z1K0), leuC (EUBELI_01368, C4Z1K2)
  (2R,3S)-3-isopropylmalate = (2S)-2-isopropylmalate [RHEA:32287]
Step 3 of 4: 3-isopropylmalate dehydrogenase (EC 1.1.1.85). Genes: leuB (EUBELI_00761, C4Z565)
  (2R,3S)-3-isopropylmalate + NAD(+) = 4-methyl-2-oxopentanoate + CO2 + NADH [RHEA:32271]
Step 4 of 4: branched-chain-amino-acid transaminase (EC 2.6.1.42). Genes: EUBELI_01912 (C4Z4L2)
  L-valine + 2-oxoglutarate = 3-methyl-2-oxobutanoate + L-glutamate [RHEA:24813]
  L-leucine + 2-oxoglutarate = 4-methyl-2-oxopentanoate + L-glutamate [RHEA:18321]
  L-isoleucine + 2-oxoglutarate = (S)-3-methyl-2-oxopentanoate + L-glutamate [RHEA:24801]
